lysine degradation I

Organism: Escherichia coli Nissle 1917
Source: ECOL316435-WGSCyc 22.0 (computationally predicted pathway/genome database)

Identifier: PWY0-461
Pathway class: L-lysine Degradation
Evidence: computational

Reaction steps:
1. H+ + L-lysine => CO2 + cadaverine (EC 4.1.1.18; LYSDECARBOX-RXN)
   enzyme: Lysine decarboxylase 2, constitutive, encoded by GNBM-3668
   enzyme: Lysine decarboxylase, inducible, encoded by GNBM-2704

Genes (2): GNBM-3668, GNBM-2704
